Exchange and demand reactions in Alistipes inops 627
Subsystem of EMBL GEMs Alistipes inops 627, a genome-scale metabolic model of Alistipes inops 627. It holds 107 reactions.

Boundary reactions, extracellular space, both ways: (R)-Propane-1,2-diol; (S)-Propane-1,2-diol; D-Glucose; H2O; H+; 2-Phosphoglycolate; L-Leucine; 3-Methylbutanoic acid; L-alanine-D-glutamate-meso-2,6-diaminoheptanedioate; 4-Hydroxybenzaldehyde; 4-Hydroxy-benzyl alcohol; 4-Hydroxybenzoate; 4-Hydroxy-L-threonine; Chloride; L-Arabinose; L Arabinitol; 4-Aminobutanoate; Acetaldehyde; Acetate; Phosphate; Ammonium; L-Asparagine; D-Alanine; L-Glutamine; L-Arginine; Cys-Gly; N-Acetyl-D-glucosamine(anhydrous)N-Acetylmuramic acid; D Arabinose; Fe3+; L-Lysine; Ornithine; L-Phenylalanine; Potassium; Methanol; Butyrate (n-C4:0); Benzoate; Calcium; Catechol; Magnesium; Mn2+; Co2+; Zinc; Formate; Oxalate; CO2; Cu2+; O2; L-Cystathionine; L-Glutamate; Decanoate (n-C10:0); D-Lactate; D-Serine; D-Galacturonate; Ethanolamine; Ethanol; H2; D-Fructose 6-phosphate; Fe2+; Sn-Glycero-3-phosphoethanolamine; D-Galactose; Beta D-Galactose; Galactitol; D-Gluconate; D-Glucuronate; Glycerol 3-phosphate; Glycolate; Glycogen; Glycerol; GMP; Guanine; Hydrogen sulfide; L-Histidine; 4-Hydroxyphenylacetate; Hypoxanthine; Hexanoate (n-C6:0); Isobutyrate; Indole 3 acetaldehyde; L-Idonate; L-Isoleucine; Indole; Isethionate; KDO(2)-lipid IV(A); Lactose; L-alanine-L-glutamate; Nitrite; Nitrate; Undecaprenyl diphosphate galactose-rhamnose-mannose-abequose-acetyl; Octanoate (n-C8:0); Phthiocerol dimycocerosate A (Mtb); Propionate (n-C3:0); L-Prolinylglycine; Pyruvate; Sulfate; Ribitol; Spermidine; Urea; Salmochelin-S4-Fe-III; Salmochelin-S4; Sulfite; Sulfur; D-tartrate; Toluene; Thiosulfate; Xanthine.

Boundary reactions, cytosol, leaves the system: 4-Hydroxy-benzyl alcohol; 5'-deoxyribose; Lipoate (protein bound).